Organism: Atopomonas hussainii. Proteins placed by automatic annotation (unreviewed entries).

Member: enoyl-CoA hydratase (EC 4.2.1.17); 3-hydroxyacyl-CoA dehydrogenase (EC 1.1.1.35); 3-hydroxybutyryl-CoA epimerase (EC 5.1.2.3); Delta(3)-Delta(2)-enoyl-CoA isomerase (EC 5.3.3.8). Genes: fadB (SAMN05216214_10661, A0A1H7KTU0)
  a (3S)-3-hydroxyacyl-CoA = a (2E)-enoyl-CoA + H2O [RHEA:16105]
  a (3S)-3-hydroxyacyl-CoA + NAD(+) = a 3-oxoacyl-CoA + NADH + H(+) [RHEA:22432]
  a 4-saturated-(3S)-3-hydroxyacyl-CoA = a (3E)-enoyl-CoA + H2O [RHEA:20724]
  (3S)-3-hydroxybutanoyl-CoA = (3R)-3-hydroxybutanoyl-CoA [RHEA:21760]
  a (3E)-enoyl-CoA = a 4-saturated (2E)-enoyl-CoA [RHEA:45228]
  a (3Z)-enoyl-CoA = a 4-saturated (2E)-enoyl-CoA [RHEA:45900]
Member: acetyl-CoA C-acyltransferase (EC 2.3.1.16). Genes: fadA (SAMN05216214_10660, A0A1H7KRE9)
  an acyl-CoA + acetyl-CoA = a 3-oxoacyl-CoA + CoA [RHEA:21564]
Member: 3-hydroxyacyl-CoA dehydrogenase (EC 1.1.1.35). Genes: SAMN05216214_10252 (A0A1H7GDN4)
  a (3S)-3-hydroxyacyl-CoA + NAD(+) = a 3-oxoacyl-CoA + NADH + H(+) [RHEA:22432]
Other members. Genes: SAMN05216214_105197 (A0A1H7K9N6)

Pathway: fatty acid beta-oxidation (lipid metabolism) in Atopomonas hussainii.
